MapMan bin: Coenzyme metabolism > prenylquinone biosynthesis > ubiquinone biosynthesis
Species: Amborella trichopoda
Database: MapMan bin assignment (PLAZA 5.0)
Identifier: 7.8.3
Parent bin: Coenzyme metabolism > prenylquinone biosynthesis
Child terms with annotated genes: Coenzyme metabolism > prenylquinone biosynthesis > ubiquinone biosynthesis > 4-hydroxybenzoate:polyprenyl diphosphate transferase (COQ2) (1); Coenzyme metabolism > prenylquinone biosynthesis > ubiquinone biosynthesis > hexaprenyldihydroxybenzoate O-methyltransferase (COQ3) (1); Coenzyme metabolism > prenylquinone biosynthesis > ubiquinone biosynthesis > C-methyltransferase (COQ5) (1); Coenzyme metabolism > prenylquinone biosynthesis > ubiquinone biosynthesis > hydroxylase (COQ6) (1)

Coenzyme metabolism > prenylquinone biosynthesis > ubiquinone biosynthesis > 4-hydroxybenzoate:polyprenyl diphosphate transferase (COQ2) (1):
- ATR1100G008

Coenzyme metabolism > prenylquinone biosynthesis > ubiquinone biosynthesis > hexaprenyldihydroxybenzoate O-methyltransferase (COQ3) (1):
ATR0213G014

Coenzyme metabolism > prenylquinone biosynthesis > ubiquinone biosynthesis > C-methyltransferase (COQ5) (1):
ATR0686G131

Coenzyme metabolism > prenylquinone biosynthesis > ubiquinone biosynthesis > hydroxylase (COQ6) (1):
ATR0787G156
